Organism: Lotus japonicus
Source: MapMan bin assignment (PLAZA 5.0)

Genes assigned to this bin (5):
Lj2g0012794, Lj2g0023300, Lj3g0014038, Lj4g0024728, Lj1g0017934

MapMan bin: Solute transport > carrier-mediated transport > BART superfamily > BASS family > 2-keto acid transporter (BAT)
Identifier: 24.2.5.1.1
Parent bin: Solute transport > carrier-mediated transport > BART superfamily > BASS family
